AMP biosynthesis via de novo pathway in Lodderomyces parapsilosis CDC317

Class: Purine metabolism. Proteins placed by automatic annotation (unreviewed entries).

Sub-pathway: AMP from IMP
Step 1 of 2: adenylosuccinate synthase (EC 6.3.4.4). Genes: CPAR2_803640 (G8BCE9)
  IMP + L-aspartate + GTP = N(6)-(1,2-dicarboxyethyl)-AMP + GDP + phosphate + 2 H(+) [RHEA:15753]
Step 2 of 2: adenylosuccinate lyase (EC 4.3.2.2). Genes: CPAR2_204960 (G8BG69)
  (2S)-2-[5-amino-1-(5-phospho-beta-D-ribosyl)imidazole-4-carboxamido]succinate = 5-amino-1-(5-phospho-beta-D-ribosyl)imidazole-4-carboxamide + fumarate [RHEA:23920]
  N(6)-(1,2-dicarboxyethyl)-AMP = fumarate + AMP [RHEA:16853]
